Organism: Chenopodium quinoa
Source: MapMan bin assignment (PLAZA 5.0)

Genes assigned to this bin (2):
- AUR62035868
- LOC110692535 (histone-lysine N-methyltransferase family member SUVH2-like)

MapMan bin: Chromatin organisation > DNA methylation > RNA-directed DNA methylation (RdDM) pathway > methyl-DNA-binding factor (SUVH2/9)
Identifier: 12.5.1.1
Parent bin: Chromatin organisation > DNA methylation > RNA-directed DNA methylation (RdDM) pathway
